O-Antigen nucleotide sugar biosynthesis - Candidatus Planktophila dulcis
KEGG pathway plak00541
Organism: Candidatus Planktophila dulcis (Prokaryotes > Bacteria > Actinomycetota > Planktophila)
Derived from the reference map by orthology, which does not show that the pathway is active here.
Class: Metabolism > Glycan biosynthesis and metabolism

[CMP-KDO biosynthesis, ribulose-5P => CMP-KDO (module M00063, partly present)]
Step 1: D-Ribulose 5-phosphate <=> D-Arabinose 5-phosphate. Reaction R01530. No gene is listed for this step.
Step 2: D-Arabinose 5-phosphate => 3-Deoxy-D-manno-octulosonate 8-phosphate. 3-Deoxy-D-manno-octulosonate 8-phosphate + Orthophosphate <=> Phosphoenolpyruvate + D-Arabinose 5-phosphate + H2O (R03254, EC 2.5.1.55). Catalysed by 2-dehydro-3-deoxyphosphooctonate aldolase (KDO 8-P synthase): A1s21155_00265.
Step 3: 3-Deoxy-D-manno-octulosonate 8-phosphate => 3-Deoxy-D-manno-octulosonate. Reaction R03350. No gene is listed for this step.
Step 4: 3-Deoxy-D-manno-octulosonate => CMP-3-deoxy-D-manno-octulosonate. CTP + 3-Deoxy-D-manno-octulosonate <=> Diphosphate + CMP-3-deoxy-D-manno-octulosonate (R03351, EC 2.7.7.38). Catalysed by 3-deoxy-manno-octulosonate cytidylyltransferase (CMP-KDO synthetase): A1s21155_00240.

[Further reactions]
* UDP-N-acetyl-alpha-D-glucosamine => UDP-2-acetamido-2,6-dideoxy-beta-L-arabino-hexos-4-ulose. UDP-N-acetyl-alpha-D-glucosamine <=> UDP-2-acetamido-2,6-dideoxy-beta-L-arabino-hexos-4-ulose + H2O (R09697, EC 4.2.1.115). Catalysed by UDP-N-acetylglucosamine 4,6-dehydratase: A1s21155_00220.
* UDP-glucose => UDP-glucuronate. UDP-glucose + H2O + 2 NAD+ <=> UDP-glucuronate + 2 NADH + 2 H+ (R00286, EC 1.1.1.22). Catalysed by UDPglucose 6-dehydrogenase: A1s21155_05210.
* UDP-N-acetyl-alpha-D-glucosamine => UDP-N-acetyl-2-amino-2-deoxy-D-glucuronate. UDP-N-acetyl-alpha-D-glucosamine + 2 NAD+ + H2O <=> UDP-N-acetyl-2-amino-2-deoxy-D-glucuronate + 2 NADH + 2 H+ (R00421, EC 1.1.1.136). Catalysed by UDP-N-acetyl-D-glucosamine dehydrogenase: A1s21155_00295.
* dTDP-4-dehydro-beta-L-rhamnose => dTDP-L-rhamnose. dTDP-L-rhamnose + NADP+ <=> dTDP-4-dehydro-beta-L-rhamnose + NADPH + H+ (R02777, EC 1.1.1.133). Catalysed by dTDP-4-dehydrorhamnose reductase: A1s21155_00225.
* 2,4-Diacetamido-2,4,6-trideoxy-D-mannopyranose => N,N'-Diacetyllegionaminate. 2,4-Diacetamido-2,4,6-trideoxy-D-mannopyranose + Phosphoenolpyruvate + H2O <=> N,N'-Diacetyllegionaminate + Orthophosphate (R10304, EC 2.5.1.101). Catalysed by N,N'-diacetyllegionaminate synthase: A1s21155_00145.
* D-Mannose 1-phosphate <=> GDP-mannose. GTP + D-Mannose 1-phosphate <=> Diphosphate + GDP-mannose (R00885, EC 2.7.7.13). Catalysed by mannose-1-phosphate guanylyltransferase: A1s21155_05060.
* N-Acetyl-alpha-D-glucosamine 1-phosphate => UDP-N-acetyl-alpha-D-glucosamine. UTP + N-Acetyl-alpha-D-glucosamine 1-phosphate <=> Diphosphate + UDP-N-acetyl-alpha-D-glucosamine (R00416, EC 2.7.7.23). Catalysed by bifunctional UDP-N-acetylglucosamine pyrophosphorylase / glucosamine-1-phosphate N-acetyltransferase: A1s21155_00645.
